# Protein modification > targeting peptide maturation > endomembrane system > SPC endoplasmic signal peptidase complex

Organism: Panicum hallii
Source: MapMan bin assignment (PLAZA 5.0)

Protein modification > targeting peptide maturation > endomembrane system > SPC endoplasmic signal peptidase complex > catalytic component SEC11 (2):
Pahal.3G301700, Pahal.3G042600

Protein modification > targeting peptide maturation > endomembrane system > SPC endoplasmic signal peptidase complex > component SPCs1 (1):
- Pahal.3G414100

Protein modification > targeting peptide maturation > endomembrane system > SPC endoplasmic signal peptidase complex > component SPCs2 (1):
- Pahal.7G165900

Protein modification > targeting peptide maturation > endomembrane system > SPC endoplasmic signal peptidase complex > component SPCs3 (2):
- Pahal.2G362100
- Pahal.5G461000

Identifier: 18.11.1.1
Parent bin: Protein modification > targeting peptide maturation > endomembrane system
Child terms with annotated genes: Protein modification > targeting peptide maturation > endomembrane system > SPC endoplasmic signal peptidase complex > catalytic component SEC11 (2); Protein modification > targeting peptide maturation > endomembrane system > SPC endoplasmic signal peptidase complex > component SPCs1 (1); Protein modification > targeting peptide maturation > endomembrane system > SPC endoplasmic signal peptidase complex > component SPCs2 (1); Protein modification > targeting peptide maturation > endomembrane system > SPC endoplasmic signal peptidase complex > component SPCs3 (2)
